Chromatin organisation > DNA methylation > RNA-directed DNA methylation (RdDM) pathway > RNA polymerase-IV-positioning factor (SHH)
Beta vulgaris, MapMan bin assignment (PLAZA 5.0)

Identifier: 12.5.1.7
Parent bin: Chromatin organisation > DNA methylation > RNA-directed DNA methylation (RdDM) pathway

Genes assigned to this bin (3):
- EL10Ac9g21216
- EL10Ac2g03988
- EL10Ac4g08278
